MapMan bin: Coenzyme metabolism > tetrapyrrol biosynthesis > uroporphyrinogen III formation > porphobilinogen deaminase
Species: Tarenaya hassleriana
Database: MapMan bin assignment (PLAZA 5.0)
Identifier: 7.12.2.2
Parent bin: Coenzyme metabolism > tetrapyrrol biosynthesis > uroporphyrinogen III formation

Genes assigned to this bin (2):
- THA.LOC104800860
- THA.LOC104819375
